Organism: Ogataea arabinofermentans. Proteins placed by automatic annotation (unreviewed entries).

Other members. Genes: CANARDRAFT_176118 (A0A1E4T070)

Pathway: glycerol degradation via glycerol kinase pathway (polyol metabolism) in Ogataea arabinofermentans.
